Organism: Drosophila melanogaster
Source: FlyCyc (gene list; steps from MetaCyc) (computationally predicted pathway/genome database)
The source copy stores no step order; order and directions below are inferred from shared metabolites.

Reaction steps:
1. succinyl-CoA + itaconate => succinate + itaconyl-CoA (EC 2.8.3.22, 2.8.3.20)
2. itaconate + GTP + coenzyme A => itaconyl-CoA + GDP + phosphate (EC 6.2.1.4)
3. H2O + itaconyl-CoA => (3S)-citramalyl-CoA (EC 4.2.1.56)
   follows step 1
4. (3S)-citramalyl-CoA <=> pyruvate + acetyl-CoA (EC 4.1.3.25)

Genes (1): ScsbetaG

Pathway name: itaconate degradation

Identifier: PWY-5749
Synonyms: itaconate degradation,2-methylsuccinate degradation
Pathway class: Carboxylic Acid Degradation
Expected taxonomic range: Opisthokonta; Bacteria
Key reactions: itaconyl-CoA hydratase
References: PMID 13502348, 16561921, 4284209, 14342240, 17451943, 14056350, 13783048

Summary (from the reference record of this pathway):
itaconate is an unsaturated acid with conjugated double bonds and two carboxyl groups. The acid was discovered in 1837 [Baup37], and was named itaconate as an anagram of cis-aconitate, from which it was first derived by Crasso in 1840 [Turner41].

Because of its unique structure and characteristics, itaconate and its ester are useful materials for the bioindustry. It is used for the synthesis of fiber, resin, plastic, rubber, paints, surfactant, ion-exchange resins and lubricant [PMID 17451943].

Many microorganisms are able to grow on itaconate as their sole source of carbon [PMID 14056350, 16561921]. In addition, itaconate is oxidized in liver mitochondria in a pathway that involves activation to itaconyl-CoA followed by hydration and cleavage to yield acetyl-CoA and pyruvate [PMID 13502348, 13783048].

Pseudomonas sp. B2aba was shown to employ a pathway that is very similar to that found in liver mitochondria [PMID 4284209]. When cell-free extracts were incubated with itaconate, Mg2+, ions, coenzyme A and ATP, pyruvate was formed. The amount of pyruvate formed was proportional to the quantities of coenzyme A added. Synthetic itaconyl-CoA could replace itaconate, coenzyme A and ATP, suggesting that itaconate is first activated to itaconyl-CoA.

In addition, washed suspensions of Pseudomonas sp. B2aba grown on itaconate readily oxidized (S)-citramalate, whereas washed suspensions of the organism grown on succinate did not. Further studies established that in the presence of succinyl-CoA and itaconate (3S)-citramalyl-CoA is formed as an intermediate in the pathway. A similar conculsion was arrived in an earlier study with Pseudomonas fluorescens [PMID 14056350].

The three enzymes succinyl-CoA:itaconate CoA transferase, itaconyl-CoA hydratase and citramalyl-CoA lyase were partially purifed, and shown to catalyze the conversion of itaconate to pyruvate and acetyl-CoA in vitro. The first enzyme was also able to accept (S)-citramalate as substrate, enabling the organism to grow on (S)-citramalate. All of these enzymes were induced by growth on itaconate, (S)-citramalate or methylsuccinate.

A fourth enzyme, itaconyl-CoA synthetase, was isolated and shown to form itaconyl-CoA from itaconate. This enzyme was shown to be identical to (GDP-forming) succinyl-CoA synthetase, and was not inducible [PMID 4284209].

An identical pathway was also reported in a Micrococcus sp. [PMID 14342240].
